# Starch and sucrose metabolism - Mesomycoplasma ovipneumoniae
KEGG pathway moe00500
Organism: Mesomycoplasma ovipneumoniae (Prokaryotes > Bacteria > Mycoplasmatota > Mesomycoplasma)
Derived from the reference map by orthology, which does not show that the pathway is active here.
Class: Metabolism > Carbohydrate metabolism

Reactions:
- Starch => D-Glucose 1-phosphate. Starch + Orthophosphate <=> Amylose + D-Glucose 1-phosphate (R02111, EC 2.4.1.1). Catalysed by pullulanase: pulA_1 (NCTC10151_00191), pulA_2 (NCTC10151_00454).
- beta-D-Glucose 1-phosphate <=> D-Glucose 6-phosphate (R11310, EC 5.4.2.6). Catalysed by beta-phosphoglucomutase: beta-pgm (NCTC10151_00451).
- D-Glucose 6-phosphate <=> D-Fructose 6-phosphate (R00771, EC 5.3.1.9). Catalysed by glucose-6-phosphate isomerase: pgi (NCTC10151_00089).
- Maltose => D-Glucose. Maltose + H2O <=> 2 D-Glucose (R00028, EC 3.2.1.20). Catalysed by alpha-glucosidase: malL (NCTC10151_00453).
- Sucrose => D-Glucose + D-Fructose. Sucrose + H2O <=> D-Fructose + D-Glucose (R00801, EC 3.2.1.20). Catalysed by alpha-glucosidase: malL.

Compounds on the reference map, across all species:
UDP-glucose; D-Glucose; D-Fructose 6-phosphate; Sucrose; D-Glucose 6-phosphate; D-Fructose; D-Glucose 1-phosphate; Cellobiose; Maltose; Isomaltose; Starch; Dextran; GDP-glucose; ADP-glucose; CDP-glucose; beta-D-Glucose 1-phosphate; alpha,alpha'-Trehalose 6-phosphate; Amylose; Dextrin; Cellulose; beta-D-Glucoside; 1,3-beta-D-Glucan; Cyclomaltodextrin; alpha,alpha-Trehalose; alpha-D-Glucose 1,6-bisphosphate; Levanbiose; Cellodextrin; Maltodextrin; Sucrose 6'-phosphate; Maltose 6'-phosphate; (2,1-beta-D-Fructosyl)n; 6-Phospho-beta-D-glucosyl-(1,4)-D-glucose; 3-Ketosucrose; Levan; 1-alpha-D-[(1->4)-alpha-D-Glucosyl](n-1)-alpha-D-glucopyranoside; Sucrose 6-phosphate; alpha-Maltose 1-phosphate

Related pathways:
- Glycolysis / Gluconeogenesis; Amino sugar and nucleotide sugar metabolism
